Organism: Brassica oleracea
Source: PlantRegMap (part 8 of 8)

Genes with the motif in their promoter, continued:
LOC106341366, LOC106316988, LOC106341863, LOC106315931, LOC106342481, LOC106312353, LOC106299217, LOC106308397, LOC106342043, LOC106305766, LOC106306103, LOC106344566, LOC106296218, LOC106324263, LOC106320399, LOC106303095, LOC106331964, LOC106296056, LOC106339006, LOC106308756, LOC106336717, LOC106324865, LOC106309035, LOC106296734, LOC106322509,
LOC106305469, LOC106334142, LOC106295362, LOC106323675, LOC106293212, LOC106328759, LOC106308446, LOC106340213, LOC106315584, LOC106341344, LOC106301302, LOC106304724, LOC106303800, LOC106338980, LOC106339084, LOC106303848, LOC106322491, LOC106320801, LOC106296750, LOC106311560, LOC106308460, LOC106343826, LOC106341755, LOC106329362, LOC106336837,
LOC106311489, LOC106309492, LOC106295598, LOC106317956, LOC106332959, LOC106301656, LOC106296343, LOC106343110, LOC106334104, LOC106335157, LOC106296429, LOC106324618, LOC106306856, LOC106324785, LOC106305120, LOC106295847, LOC106318933, LOC106310850, LOC106292611, LOC106299125, LOC106311791, LOC106309952, LOC106310186, LOC106325255, LOC106331849,
LOC106315325, LOC106316079, LOC106314463, LOC106327609, LOC106300748, LOC106293362, LOC106325366, LOC106323607, LOC106293983, LOC106315069, LOC106300564, LOC106295326, LOC106339389, LOC106312252, LOC106312703, LOC106332254, LOC106325945, LOC106323160, LOC106317024, LOC106307824, LOC106306325, LOC106337144, LOC106299693, LOC106297261, LOC106293466,
LOC106307745, LOC106322831, LOC106309715, LOC106293240, LOC106308838, LOC106318953, LOC106340920, LOC106313568, LOC106342315, LOC106293222, LOC106295973, LOC106305420, LOC106312327, LOC106307352, LOC106299143, LOC106308996, LOC106327595, LOC106316382, LOC106323562, LOC106336198, LOC106302017, LOC106342202, LOC106333729, LOC106342920, LOC106324832,
LOC106345040, LOC106305697, LOC106317363, LOC106329099, LOC106296762, LOC106336600, LOC106310593, LOC106317270, LOC106320493, LOC106332209, LOC106326742, LOC106303925, LOC106293087, LOC106343245, LOC106338940, LOC106336342, LOC106308906, LOC106328048, LOC106337829, LOC106303864, LOC106303555, LOC106305509, LOC106331571, LOC106340604, LOC106315707,
LOC106339842, LOC106309909, LOC106331743, LOC106342232, LOC106294071, LOC106300021, LOC106320711, LOC106300421, LOC106342502, LOC106315420, LOC106294644, LOC106306452, LOC106312916, LOC106328872, LOC106340148, LOC106310268, LOC106339187, LOC106336726, LOC106295625, LOC106295019, LOC106330639, LOC106308807, LOC106302084, LOC106345013, LOC106328000,
LOC106320018, LOC106294626, LOC106306651, LOC106315273, LOC106298793, LOC106316405, LOC106334462, LOC106299628, LOC106296867, LOC106325811, LOC106309231, LOC106327175, LOC106316140, LOC106331209, LOC106293726, LOC106315859, LOC106311910, LOC106306615, LOC106297753, LOC106326689, LOC106296096, LOC106325063, LOC106323048, LOC106326754, orf108a,
LOC106328716, LOC106327737, LOC106335090, LOC106305968, LOC106305316, LOC106342851, LOC106342750, LOC106301673, LOC106332846, LOC106335087, LOC106336605, LOC106338640, LOC106325425, LOC106336201, LOC106294624, LOC106338176, LOC106314840, LOC106323256, LOC106302168, LOC106332481, LOC106333701, LOC106331263, LOC106295268, LOC106328618, LOC106333453,
LOC106295171, LOC106303482, LOC106303560, LOC106293835, LOC106323742, LOC106311100, LOC106328404, LOC106315435, LOC106301566, LOC106323070, LOC106327251, LOC106297313, LOC106304050, LOC106327283, LOC106318875, LOC106331935, LOC106312068, LOC106329400, LOC106297907, LOC106312352, LOC106292237, LOC106298319, LOC106337933, LOC106327820, LOC106314148,
LOC106306524, LOC106295407, LOC106343679, LOC106323979, LOC106342909, LOC106309572, LOC106316248, LOC106339658, LOC106331090, LOC106342092, LOC106322668, LOC106342121, LOC106299512, LOC106300722, LOC106341432, LOC106325635, LOC106335919, LOC106326636, LOC106314976, LOC106327168, LOC106311966, LOC106295700, LOC106315601, LOC106336998, LOC106315499,
LOC106343797, LOC106321273, LOC106326695, LOC106294665, LOC106329007, LOC106342179, LOC106292384, LOC106331417, LOC106318834, LOC106294948, LOC106313612, LOC106330699, LOC106294652, LOC106307997, LOC106296514, LOC106319897, LOC106321328, LOC106320676, LOC106303490, LOC106325734, LOC106332283, LOC106311721, LOC106300170, LOC106326939, LOC106292727,
LOC106300557, LOC106296201, LOC106293422, LOC106308909, LOC106320771, LOC106295173, LOC106327391, LOC106298622, LOC106303753, LOC106310705, LOC106342612, LOC106304031, LOC106296117, LOC106303162, LOC106342507, LOC106299639, LOC106317435, LOC106313315, LOC106309763, LOC106296952, LOC106319687, LOC106306165, LOC106341729, LOC106306974, LOC106322075,
LOC106315094, LOC106315576, LOC106313631, LOC106315008, LOC106331945, LOC106320841, LOC106334106, LOC106297648, LOC106322135, LOC106328193, LOC106304910, LOC106292734, LOC106332699, LOC106325613, LOC106301658, LOC106341664, LOC106336990, LOC106333675, LOC106315709, LOC106336531, LOC106343917, LOC106343361, LOC106339356, LOC106306892, LOC106306358,
LOC106343277, LOC106295405, LOC106301110, LOC106313110, LOC106299286, LOC106327575, LOC106317523, LOC106315511, LOC106318795, LOC106344829, LOC106330228, LOC106300988, LOC106305992, LOC106343068, LOC106327315, LOC106322942, LOC106312201, LOC106299197, LOC106328938, LOC106322616, LOC106343600, LOC106327122, LOC106295604, TRNAR-ACG, LOC106313083,
LOC106299909, LOC106344597, LOC106304691, LOC106318526, LOC106302892, LOC106317297, LOC106336478, LOC106319880, LOC106341170, LOC106300379, LOC106335099, LOC106310942, LOC106325876, LOC106317630, LOC106335841, LOC106316420, LOC106295551, LOC106319471, LOC106310671, LOC106295524, LOC106333971, LOC106341018, LOC106334270, LOC106309030, LOC106310717,
LOC106322907, LOC106315618, LOC106316232, LOC106332866, LOC106334864, LOC106307417, LOC106299152, LOC106307208, LOC106334308, LOC106298955, LOC106304929, LOC106295721, LOC106296273, LOC106329216, LOC106316429, LOC106336213, LOC106321278, LOC106332897, LOC106341794, LOC106339478, LOC106321729, LOC106343018, LOC106323550, LOC106311828, LOC106321737,
LOC106297650, LOC106341257, LOC106313844, LOC106316027, LOC106310664, LOC106294163, LOC106335321, LOC106306238, LOC106302232, LOC106318402, LOC106295812, LOC106331647, LOC106310686, LOC106299169, LOC106314366, LOC106343204, LOC106332992, LOC106300943, LOC106306296, LOC106337316, LOC106328312, LOC106342436, LOC106337621, LOC106338529, LOC106327502,
LOC106338162, LOC106301928, LOC106295728, LOC106336135, LOC106304565, LOC106293704, LOC106305901, LOC106294030, LOC106292605, LOC106296901, LOC106306476, LOC106320347, LOC106300099, LOC106292806, LOC106323752, LOC106309927, LOC106318378, LOC106297016, LOC106311488, LOC106338391, LOC106300495, LOC106319728, LOC106344985, LOC106327859, LOC106338143,
LOC106315628, LOC106314880, LOC106332472, LOC106343788, LOC106323521, LOC106307597, LOC106325996, LOC106323687, LOC106308007, LOC106334567, LOC106339014, LOC106318886, LOC106332093, LOC106310889, LOC106306743, LOC106301694, LOC106309864, LOC106326467, LOC106304931, LOC106304426, LOC106344612, LOC106315774, LOC106335533, LOC106335966, LOC106305571,
LOC106320652, LOC106331742, LOC106313465, LOC106319944, LOC106318751, LOC106298254, LOC106318861, LOC106333658, LOC106297333, LOC106342580, LOC106298523, LOC106323967, LOC106336975, LOC106313645, LOC106328865, LOC106313310, LOC106318334, LOC106300465, LOC106317026, LOC106343195, LOC106317238, LOC106339416, LOC106344671, LOC106339868, LOC106343608,
LOC106306815, LOC106299056, LOC106342853, LOC106310245, LOC106300907, LOC106327539, LOC106336669, LOC106337521, LOC106309593, LOC106336228, LOC106292572, LOC106317429, LOC106329897, LOC106326997, LOC106344819, LOC106325688, LOC106327109, LOC106328740, LOC106296628, LOC106301033, LOC106302787, LOC106320277, LOC106343183, LOC106314771, LOC106315509,
LOC106330053, LOC106309354, LOC106311893, LOC106318883, LOC106307212, LOC106339269, LOC106313477, LOC106306032, LOC106338190, LOC106313164, LOC106304541, LOC106326272, LOC106310828, LOC106327353, LOC106293901, LOC106301521, LOC106342818, LOC106292278, LOC106296765, LOC106305188, LOC106292699, LOC106343819, LOC106299884, LOC106341380, LOC106305389,
LOC106304399, LOC106342847, LOC106314163, LOC106318386, LOC106308117, LOC106334457, LOC106318742, LOC106314124, LOC106332888, LOC106300902, LOC106302443, LOC106338128, LOC106319293, LOC106333309, LOC106314232, LOC106300585, LOC106321559, LOC106311457, LOC106331471, LOC106294598, LOC106315173, LOC106323144, LOC106339545, LOC106302067, LOC106300301,
LOC106334415, LOC106316507, LOC106325925, LOC106312026, LOC106300822, LOC106322993, LOC106323233, LOC106344575, LOC106337613, LOC106322704, LOC106297073, LOC106323023, LOC106318473, LOC106325824, LOC106310056, LOC106301803, LOC106299127, LOC106333817, LOC106295550, LOC106334845, LOC106336296, LOC106301312, LOC106317893, LOC106331013, LOC106326611,
LOC106300223, LOC106326558, LOC106326498, LOC106304746, LOC106340305, LOC106320398, LOC106300605, LOC106305733, LOC106293195, LOC106315591, LOC106307265, LOC106307689, LOC106307172, LOC106312037, LOC106333880, LOC106302322, LOC106301065, LOC106325809, LOC106329343, LOC106344811, LOC106308087, LOC106294907, LOC106300258, LOC106295176, LOC106294063,
LOC106295041, LOC106307852, LOC106332618, LOC106324049, LOC106316883, LOC106317847, LOC106317584, LOC106305430, LOC106298565, LOC106309541, LOC106313685, LOC106316326, LOC106335428, LOC106342438, LOC106293946, LOC106338671, LOC106343992, LOC106303408, LOC106316732, LOC106343129, LOC106338802, LOC106336274, LOC106310977, LOC106313578, LOC106339834,
LOC106305253, LOC106326065, LOC106304909, LOC106326629, LOC106312105, LOC106328366, LOC106335416, LOC106340813, LOC106322639, LOC106294034, LOC106307817, LOC106315296, LOC106333730, LOC106317802, LOC106333360, LOC106321448, LOC106318667, LOC106331490, LOC106325509, LOC106302191, LOC106295078, LOC106299973, LOC106315202, LOC106306447, LOC106296033,
LOC106326694, LOC106329713, LOC106317467, LOC106342967, LOC106325048, LOC106331508, LOC106300232, LOC106303947, LOC106318128, LOC106298871, LOC106313033, LOC106307720, LOC106325949, LOC106343315, LOC106338573, LOC106324789, LOC106322640, LOC106332388, LOC106316904, LOC106321211, LOC106325446, LOC106321187, LOC106338269, LOC106308935, LOC106321000,
LOC106306074, LOC106319134, LOC106300386, LOC106331978, LOC106326004, LOC106336055, LOC106324465, LOC106295743, LOC106323694, LOC106303010, LOC106296010, LOC106308870, LOC106310768, LOC106334588, LOC106301207, LOC106335985, LOC106341547, LOC106311352, LOC106326573, LOC106316336, LOC106339055, LOC106301137, LOC106316133, LOC106313404, LOC106335429,
LOC106295878, LOC106326166, LOC106337509, LOC106334664, LOC106301490, LOC106312456, LOC106301123, LOC106323066, LOC106328277, LOC106329103, LOC106308999, LOC106297792, LOC106300612, LOC106297511, LOC106324977, LOC106337429, LOC106302550, LOC106310346, LOC106321325, LOC106299917, LOC106299175, LOC106311643, LOC106303441, LOC106307724, LOC106339405,
LOC106320684, LOC106327023, LOC106328192, LOC106298690, LOC106319433, LOC106312877, LOC106324546, LOC106307270, LOC106331338, LOC106336667, LOC106335230, LOC106323663, LOC106325465, LOC106337558, LOC106309490, LOC106295493, LOC106311495, LOC106320732, LOC106298094, LOC106294466, LOC106333330, LOC106326639, LOC106341663, LOC106303048, LOC106312842,
LOC106303149, LOC106310721, LOC106305657, LOC106321393, LOC106324666, LOC106338333, LOC106330902, LOC106339117, LOC106332104, LOC106303830, LOC106295929, LOC106338839, LOC106343525, LOC106331616, LOC106335540, LOC106305924, LOC106292625, LOC106298183, LOC106335195, LOC106305976, LOC106304875, LOC106297187, LOC106339816, LOC106295864, LOC106322735,
LOC106325208, LOC106324425, LOC106301685, LOC106328263, LOC106325064, LOC106301922, LOC106340048, LOC106328414, LOC106332898, LOC106296810, LOC106321449, LOC106320614, LOC106344981, LOC106313485, LOC106325649, LOC106306279, LOC106327909, LOC106298954, LOC106300775, LOC106310487, LOC106318548, LOC106317985, LOC106332002, LOC106327258, LOC106316074,
LOC106328031, LOC106339946, LOC106343084, LOC106305011, LOC106319450, LOC106314754, LOC106311409, LOC106319419, LOC106321637, LOC106305003, LOC106318580, LOC106334242, LOC106293754, LOC106341994, LOC106329300, LOC106309530, LOC106293347, LOC106301487, LOC106343225, LOC106329926, LOC106322864, LOC106304419, LOC106339780, LOC106337570, LOC106328362,
LOC106324053, LOC106339602, LOC106320769, LOC106343466, LOC106339168, LOC106294101, LOC106332726, LOC106316763, LOC106336956, LOC106319969, LOC106305718, LOC106325214, LOC106308115, LOC106321262, LOC106330444, LOC106340185, LOC106317851, LOC106331160, LOC106298247, LOC106320492, LOC106293204, LOC106322780, LOC106309031, LOC106327693, LOC106293591,
LOC106337543, LOC106300058, LOC106335242, LOC106330500, LOC106303425, LOC106307264, LOC106327494, LOC106295204, LOC106310823, LOC106304210, LOC106313609, LOC106340866, LOC106307327, LOC106302054, LOC106316589, LOC106344926, LOC106314565, LOC106311112, LOC106320234, LOC106327618, LOC106309524, LOC106296960, LOC106293581, LOC106321347, LOC106328553,
LOC106337461, LOC106292495, LOC106327616, LOC106337686, LOC106336445, LOC106301877, LOC106301791, LOC106297152, LOC106301989, LOC106335944, LOC106337565, LOC106333406, LOC106323594, LOC106342971, LOC106316938, LOC106292954, LOC106340700, LOC106331142, LOC106294057, LOC106330960, LOC106311197, LOC106331899, LOC106300337, LOC106310349, LOC106307042,
LOC106329193, LOC106300187, LOC106343738, LOC106306992, LOC106335391, LOC106308187, LOC106333186, LOC106309811, LOC106294130, LOC106319011, LOC106327395, LOC106301948, LOC106341362, LOC106310365, LOC106328544, LOC106329423, LOC106307721, LOC106316560, LOC106330032, LOC106327038, LOC106334681, LOC106335168, LOC106326266, LOC106313108, LOC106298261,
LOC106316826, LOC106335710, LOC106344513, LOC106308075, LOC106344416, LOC106330829, LOC106322660, LOC106297448, LOC106293305, LOC106330801, LOC106310604, LOC106344136, LOC106334798, LOC106304260, LOC106293865, LOC106303891, LOC106329527, LOC106305948, LOC106326352, LOC106298114, LOC106319337, LOC106328064, LOC106317298, LOC106296104, LOC106324103,
LOC106308778, LOC106320938, LOC106317938, LOC106343469, LOC106313441, LOC106310078, LOC106294439, LOC106292731, LOC106320874, LOC106310494, LOC106342342, LOC106340476, LOC106340203, LOC106296093, LOC106324617, LOC106338765, LOC106327032, LOC106302978, LOC106341512, LOC106319378, LOC106331132, LOC106319683, LOC106334669, LOC106293891, LOC106329197,
LOC106303720, LOC106326011, LOC106337872, LOC106309558, LOC106301256, LOC106310470, LOC106334508, LOC106303698, LOC106319939, LOC106299562, LOC106300125, LOC106344460, LOC106305950, LOC106294993, LOC106332010, LOC106324834, LOC106341400, LOC106322914, LOC106339140, LOC106324111, LOC106324881, LOC106334806, LOC106307934, LOC106335465, LOC106335970,
LOC106330446, LOC106340367, LOC106327761, LOC106305587, LOC106296675, LOC106342296, LOC106296265, LOC106299469, LOC106296841, LOC106313023, LOC106328898, LOC106332339, LOC106300641, LOC106319785, LOC106317872, LOC106323734, LOC106295582, LOC106314491, LOC106307527, LOC106317712, LOC106338606, LOC106316767, LOC106309744, LOC106325161, LOC106302634,
LOC106299662, LOC106342604, LOC106336035, LOC106292980, LOC106325162, LOC106294961, LOC106300064, LOC106326991, LOC106298213, LOC106301876, LOC106336830, LOC106296918, LOC106328613, LOC106341834, LOC106308834, LOC106331426, LOC106339408, LOC106320654, TRNAK-UUU, LOC106318703, LOC106342020, LOC106305638, LOC106299538, LOC106310131, LOC106325170,
LOC106342982, LOC106324122, LOC106339837, LOC106343122, LOC106332276, LOC106322895, LOC106336181, LOC106305156, LOC106327476, LOC106341768, LOC106344759, LOC106335150, LOC106313430, LOC106331640, LOC106334623, LOC106321332, LOC106337807, LOC106329818, LOC106308391, LOC106293344, LOC106310838, TRNAH-GUG, LOC106312055, LOC106318268, LOC106332987,
LOC106309500, LOC106333190, LOC106337244, LOC106312602, LOC106307176, LOC106336615, LOC106314361, LOC106336301, LOC106342522, LOC106317446, LOC106328971, LOC106331591, LOC106315456, LOC106320860, LOC106320813, LOC106307315, LOC106303356, LOC106294463, LOC106294597, LOC106344305, LOC106305966, LOC106316729, LOC106323153, LOC106300247, LOC106304797,
LOC106312143, LOC106315255, LOC106333121, LOC106341773, LOC106339196, LOC106325955, LOC106293707, LOC106320803, LOC106302326, LOC106309993, LOC106303935, LOC106329229, LOC106323525, LOC106306890, LOC106295580, LOC106293714, LOC106339620, LOC106315144, LOC106331499, LOC106306166, LOC106331580, LOC106342733, LOC106329000, LOC106325004, LOC106309699,
LOC106316680, LOC106326365, LOC106313746, LOC106331569, LOC106295634, LOC106342532, LOC106339607, LOC106295867, LOC106292515, LOC106292236, LOC106307468, trnP, LOC106335576, LOC106322768, LOC106328226, LOC106310377, LOC106315442, LOC106304403, LOC106299194, LOC106302247, LOC106300448, LOC106297958, LOC106301193, LOC106299648, LOC106302599,
LOC106311711, LOC106318680, LOC106326381, LOC106340499, LOC106316459, TRNAT-UGU, LOC106295287, LOC106336776, LOC106335534, LOC106325539, LOC106343942, LOC106301409, LOC106302881, LOC106320284, LOC106319761, LOC106313096, LOC106345064, LOC106332364, LOC106316460, LOC106303511, LOC106315222, LOC106310170, LOC106317142, LOC106293389, LOC106339290,
LOC106305959, LOC106340493, LOC106305434, LOC106328177, LOC106312752, LOC106302538, LOC106327628, LOC106321711, LOC106300491, LOC106298438, LOC106302972, LOC106298665, LOC106330934, LOC106301517, LOC106296456, LOC106301954, LOC106332901, LOC106335688, LOC106318546, LOC106320951, LOC106301897, LOC106310749, LOC106310832, LOC106307502, LOC106322764,
LOC106298508, LOC106327426, LOC106299544, LOC106311430, LOC106308501, LOC106296921, LOC106317368, LOC106333647, LOC106340580, LOC106292531, LOC106323148, LOC106343287, LOC106323294, LOC106326025, LOC106301196, LOC106336265, LOC106314172, LOC106315689, LOC106335115, LOC106294486, LOC106301617, LOC106341923, LOC106331562, LOC106317101, LOC106313081,
LOC106302692, LOC106340461, LOC106331264, LOC106341386, LOC106299123, LOC106324335, LOC106331010, LOC106312662, LOC106336395, LOC106312931, LOC106328910, LOC106312652, LOC106317666, LOC106321636, LOC106344680, LOC106343720, LOC106313119, LOC106339424, LOC106332956, LOC106312284, LOC106318198, LOC106333200, LOC106318066, LOC106318417, LOC106298879,
LOC106304423, LOC106294237, LOC106294833, LOC106330400, LOC106329414, LOC106295172, LOC106330915, LOC106311089, LOC106307094, LOC106307937, LOC106312153, LOC106331105, LOC106295416, LOC106333965, LOC106299297, LOC106315188, LOC106312811, LOC106308230, LOC106315882, LOC106324533, LOC106300817, LOC106296048, LOC106304129, LOC106311060, LOC106336433,
LOC106329234, LOC106325578, LOC106312184, LOC106330250, LOC106332793, LOC106294677, LOC106325247, LOC106313749, LOC106311437, LOC106318845, LOC106339440, LOC106303629, LOC106336442, LOC106294404, LOC106326923, LOC106296608, LOC106335377, LOC106318533, LOC106319703, LOC106331487, LOC106342499, LOC106313153, LOC106301429, LOC106316758, LOC106304625,
LOC106331628, LOC106337085, LOC106327064, LOC106338659, LOC106326075, LOC106295882, LOC106322452, LOC106310142, LOC106317869, LOC106294476, LOC106327083, LOC106294740, LOC106333435, LOC106332551, LOC106296336, LOC106295148, LOC106328680, LOC106327010, LOC106306269, LOC106319454, LOC106296362, LOC106319103, LOC106328316, LOC106311895, LOC106341853,
LOC106336762, LOC106322562, LOC106293302, LOC106324672, LOC106309848, LOC106305799, LOC106333274, LOC106304247, LOC106305486, LOC106319713, LOC106334065, LOC106305160, LOC106315727, LOC106303574, LOC106308758, LOC106340266, LOC106343429, LOC106329556, LOC106303934, LOC106301854, LOC106318079, LOC106317934, LOC106339034, LOC106313825, LOC106317927,
LOC106303440, LOC106314931, LOC106331829, LOC106312072, LOC106300248, LOC106313776, LOC106329112, LOC106332852, LOC106298654, LOC106311120, LOC106326063, LOC106343955, LOC106323210, LOC106311887, LOC106293052, LOC106292703, LOC106317352, LOC106333796, LOC106316143, LOC106300320, LOC106333434, LOC106336390, LOC106327855, LOC106345084, LOC106336088,
LOC106296619, LOC106315617, LOC106342398, LOC106334906, LOC106339643, LOC106316820, LOC106295369, LOC106326964, LOC106311183, LOC106307984, LOC106294487, LOC106318786, LOC106304452, LOC106343820, LOC106319615, LOC106321356, LOC106343754, LOC106319410, LOC106340179, LOC106335243, LOC106313157, LOC106311328, LOC106292648, LOC106317430, LOC106319995,
LOC106334140, LOC106299933, LOC106340117, LOC106326337, LOC106292691, LOC106325881, LOC106328685, LOC106303872, LOC106311504, LOC106315364, LOC106319359, LOC106312772, LOC106299942, LOC106326413, LOC106321042, LOC106331729, LOC106335008, LOC106329814, LOC106304579, LOC106313682, LOC106296244, LOC106315013, LOC106333117, LOC106329943, LOC106295277,
LOC106332713, LOC106303726, LOC106327448, LOC106318951, LOC106299131, LOC106333196, LOC106327182, LOC106298816, LOC106300360, LOC106327430, LOC106296373, LOC106301405, LOC106313425, LOC106332997, LOC106336018, LOC106306080, LOC106339399, LOC106338992, LOC106333632, LOC106338566, LOC106328675, LOC106320494, LOC106328721, LOC106342513, LOC106323983,
LOC106309438, LOC106331170, LOC106336303, LOC106335018, LOC106311657, LOC106304943, LOC106338420, LOC106338363, LOC106303281, LOC106305721, LOC106322235, LOC106294709, LOC106325108, LOC106339460, LOC106327300, LOC106339403, LOC106298850, LOC106308540, LOC106317151, LOC106328063, LOC106329651, LOC106337952, LOC106310431, LOC106319837, LOC106342116,
LOC106298484, LOC106320028, LOC106303620, LOC106308205, LOC106325659, LOC106315961, LOC106295464, LOC106324853, LOC106312347, LOC106307748, LOC106295152, LOC106303787, LOC106306735, LOC106299864, LOC106309858, LOC106294065, LOC106310439, LOC106309591, LOC106320151, LOC106328376, LOC106330216, LOC106329380, LOC106333477, LOC106306668, LOC106298725,
LOC106341145, LOC106307781, LOC106318423, LOC106328701, LOC106327893, LOC106328519, LOC106311476, LOC106339617, LOC106292934, LOC106308420, LOC106312596, LOC106322445, LOC106317232, LOC106342547, LOC106329472, LOC106302991, LOC106304663, LOC106306183, LOC106294905, LOC106298773, LOC106311844, LOC106334614, LOC106333102, LOC106307942, LOC106292885

Regulon: LOC106306406 targets
